Aromatic amino acid biosynthesis in Candidatus Rhabdochlamydia porcellionis 15C

Genome GCF_015356815.2 (Chlamydiota); 7 of 23 orthologous groups present.

- AroG1, 3-deoxy-D-arabino-heptulosonate 7-phosphate (DAHP) synthase (COG0722; EC 2.5.1.54): RHAB15C_RS02535 (WP_194845290.1, 336 aa)
- AroB, 3-dehydroquinate synthetase (COG0337; EC 4.2.3.4): RHAB15C_RS03590 (WP_194844697.1, 369 aa)
- AroD, 3-dehydroquinate dehydratase (COG0710; EC 4.2.1.10): RHAB15C_RS03585 (WP_220716024.1, 484 aa)
- AroE, Shikimate 5-dehydrogenase (COG0169; EC 1.1.1.25): RHAB15C_RS03585 (WP_220716024.1, 484 aa)
- AroK, Shikimate kinase (COG0703; EC 2.7.1.71): RHAB15C_RS03600 (WP_194844695.1, 180 aa)
- AroA, 5-enolpyruvylshikimate-3-phosphate synthase (COG0128; EC 2.5.1.19): RHAB15C_RS03595 (WP_194844696.1, 426 aa)
- AroC, Chorismate synthase (COG0082; EC 4.2.3.5): RHAB15C_RS03605 (WP_194844694.1, 364 aa)
Not found in this genome: AroGA (COG2876), AroG2 (COG3200), AroQ (COG0757), AroK2 (COG1685), PheA (COG1605), AroH (COG4401), PheA2 (COG0077), TyrA (COG0287), TrpE (COG0147), PabA (COG0512), TrpD (COG0547), TrpF (COG0135), TrpC (COG0134), TrpA (COG0159), TrpB (COG0133), TrpB2 (COG1350)
